Organism: Enterococcus rotai. Proteins placed by automatic annotation (unreviewed entries).

Member: tRNA (guanine(46)-N(7))-methyltransferase (EC 2.1.1.33). Genes: trmB (ATZ35_06920, A0A0U2XDL0)
  guanosine(46) in tRNA + S-adenosyl-L-methionine = N(7)-methylguanosine(46) in tRNA + S-adenosyl-L-homocysteine [RHEA:42708]

Pathway: N(7)-methylguanine-tRNA biosynthesis (trna modification) in Enterococcus rotai.
